Organism: Cenchrus purpureus
Source: MapMan bin assignment (PLAZA 5.0)

Genes assigned to this bin (2):
- GWHGAORA057354
- GWHGAORA029110

MapMan bin: RNA processing > RNA 3'-end processing > mRNA polyadenylation > Cleavage and Polyadenylation Specificity Factor (CPSF) complex > component CPSF30/Yth1
Identifier: 16.3.1.2.5
Parent bin: RNA processing > RNA 3'-end processing > mRNA polyadenylation > Cleavage and Polyadenylation Specificity Factor (CPSF) complex
